Organism: Microvirga brassicacearum. Proteins placed by automatic annotation (unreviewed entries).

Sub-pathway: glycolate from 2-phosphoglycolate
Step 1 of 1: phosphoglycolate phosphatase (EC 3.1.3.18). Genes: FEZ63_20720 (A0A5N3P5N0)
  2-phosphoglycolate + H2O = glycolate + phosphate [RHEA:14369]

Pathway: glycolate biosynthesis (organic acid metabolism) in Microvirga brassicacearum.
